A KEGG organism pathway
Organism: Enterobacter cancerogenus (Prokaryotes > Bacteria > Enterobacteria > Enterobacter)
Projected from a reference pathway through KEGG orthologs, so not all of it need apply to this organism.

Reactions:
* 3-Oxo-OPC8-CoA => OPC6-CoA. OPC6-CoA + Acetyl-CoA <=> CoA + 3-Oxo-OPC8-CoA (R07891, EC 2.3.1.16). Catalysed by acetyl-CoA acyltransferase: fadI (CWI88_06515), fadA (CWI88_21655).
* 3-Oxo-OPC6-CoA => OPC4-CoA. OPC4-CoA + Acetyl-CoA <=> CoA + 3-Oxo-OPC6-CoA (R07895, EC 2.3.1.16). Catalysed by acetyl-CoA acyltransferase: fadI, fadA.
* 3-Oxo-OPC4-CoA => (+)-7-Isojasmonic acid CoA. (+)-7-Isojasmonic acid CoA + Acetyl-CoA <=> CoA + 3-Oxo-OPC4-CoA (R07899, EC 2.3.1.16). Catalysed by acetyl-CoA acyltransferase: fadI, fadA.
* Phosphatidylcholine => (9Z,12Z,15Z)-Octadecatrienoic acid. Phosphatidylcholine + H2O <=> 1-Acyl-sn-glycero-3-phosphocholine + (9Z,12Z,15Z)-Octadecatrienoic acid (R07859, EC 3.1.1.4). Catalysed by phospholipase A1/A2: CWI88_21815.
* Phosphatidylcholine => (9Z,12Z,15Z)-Octadecatrienoic acid. Phosphatidylcholine + H2O <=> 2-Acyl-sn-glycero-3-phosphocholine + (9Z,12Z,15Z)-Octadecatrienoic acid (R07860, EC 3.1.1.32). Catalysed by phospholipase A1/A2: CWI88_21815.

This pathway is alpha-Linolenic acid metabolism - Enterobacter cancerogenus.
KEGG pathway ecan00592
Class: Metabolism > Lipid metabolism
